XMP biosynthesis via de novo pathway in Acerihabitans arboris

Class: Purine metabolism. Proteins placed by automatic annotation (unreviewed entries).

Sub-pathway: XMP from IMP
Step 1 of 1: IMP dehydrogenase (EC 1.1.1.205). Genes: guaB (GRH90_23785, A0A845SLG2)
  IMP + NAD(+) + H2O = XMP + NADH + H(+) [RHEA:11708]
